A KEGG organism pathway
Organism: Terriglobus saanensis (Prokaryotes > Bacteria > Acidobacteriota > Terriglobus)
Projected from a reference pathway through KEGG orthologs, so not all of it need apply to this organism.

Genes
AciPR4_2178: putative acetyltransferase [K03818; EC 2.3.1.-]
AciPR4_2158: membrane bound O-acyl transferase MBOAT family protein [K19294]

This pathway is Exopolysaccharide biosynthesis - Terriglobus saanensis.
KEGG pathway tsa00543
Class: Metabolism > Glycan biosynthesis and metabolism
